Organism: Arabidopsis thaliana
Source: PlantRegMap

Targets with a motif in open or footprinted chromatin (273):
AT3G10210, RBL1, RPS6, CSDP1, AT3G16180, AT1G57720, AT4G19110, AT3G13410, AT5G37670, AT1G20110, AT1G73325, XTH13, HB2, UKL2, AT4G37608, AT3G27860, AT4G17483, AT2G35738, AT3G62200, AT1G72490, SIGE, PSAH2, ABCC12, AT2G29995, ERF13,
bZIP44, AT3G18295, SHH1, AT5G47210, AT2G41710, ARFB1B, AT1G36070, SPS1F, DGK3, AT3G51644, RABG3c, AT1G78150, AT3G46270, HUB2, AT1G68400, GDU6, AT1G70990, AT5G12100, AT5G02240, AT3G02770, AT3G13120, MES3, AT3G59910, WIH1, TRFL1,
AT1G70209, AT1G27180, NPC6, EMB2804, AT5G18630, KNAT3, AT3G02880, AT1G19660, HMGB4, AT1G70250, GPX6, CAT6, AT4G02210, AT2G46940, AT1G27190, AT3G45390, iPGAM1, AT3G51650, RR12, CYSD1, FOLT1, AT1G69510, AT5G20030, AT1G70640, SRG3,
AT5G53045, AT5G20885, AT4G37510, LUL2, SOB5, CHR17, AT1G28660, D6PKL2, TOC132, AT5G56730, AT5G01732, ACO3, AT2G35736, AT1G75200, AT1G52220, WIN1, AT4G37850, AT2G30300, cPT1, ETP1, RTFL12, PHO2, ATG8H, ATX2, NAC074,
AT4G34588, AT5G14430, AT5G16470, BAG7, AT5G07770, RPT2a, AT3G28956, AHP3, AT5G65685, AT1G62301, CPK32, AT4G39630, AT1G32360, AT2G42485, AT4G19500, AT3G03020, QS, AT5G03560, FKF1, AT1G01570, AT1G52470, AT5G54300, RNS2, AT3G61410, AT5G64870,
LYM3, RR22, AT3G49320, AT5G53048, TRM26, SIZ1, TPS5, AT4G16150, AT3G05540, AT1G77620, CPN60A, RABB1C, AT2G05760, AT5G14330, AT2G28920, AT1G67820, LOX4, TRM24, BGAL4, AT1G30550, AT1G19200, AT2G30530, SWC2, AT4G02220, AT3G19390,
TPI, AT2G33550, VTC4, TRP1, AT4G08230, AT4G17960, AT3G48710, AT5G07740, AT5G28300, AT2G17660, PAP10, AT1G26650, PCS2, AT3G07090, EMB3012, SNRK2.3, AT4G02720, AT5G03030, RLP50, NF-YA4, CKA3, GBF6, KP1, AT3G13420, UGT76D1,
PPCK1, AT3G30460, TOPP1, AT2G32470, FAP2, AT4G19112, AT4G17180, UK/UPRT1, AT2G33250, AT4G23530, AT4G18501, RBOH F, PGSIP3, AT3G05165, AT3G23170, AT3G45330, RHL41, AT1G25682, AT1G75388, AT1G65486, AT1G68160, AT3G61280, NRAMP2, AT1G25550, AT5G02220,
AT1G30540, ATM1, AT5G43460, BCA5, RKD5, PPCK2, PFA-DSP4, PS2, AT2G23790, ARF17, AT3G19970, AT5G49690, AT1G22600, SUT2, SPX1, AOS, NUP1, PEPC1, AT2G42480, AT1G15120, AT5G63130, AT1G74460, RLP40, AT3G45440, LBD14,
AT3G56880, AT3G21805, AT3G54530, DGK5, CYP716A2, IDH-V, AT3G49770, AT5G43535, BBX12, CPK27, SGT, MAP18, AT1G68930, AT3G04760, AT5G22210, TOC64-V, ERF15, AT3G14840, PRXCB, ACX6, AT3G09190, OCT6, CXIP4, GGT1, SCL14,
AT1G49560, AT1G56423, AT1G34200, AT4G36750, AAO2, SQD2, AT4G21500, AT3G18291, AT5G58412, AT3G44830, AT1G24440, NRAMP5, AT3G07025, TBL11, PRA1.B4, EDL3, MBD10, AT1G07940, AT1G26640, XID, AT2G21300, CAX7, GAPC1

Regulon: AT3G12730 targets
